Pyridoxal 5'-phosphate salvage in Pleomorphomonas diazotrophica

Class: Cofactor metabolism. Proteins placed by automatic annotation (unreviewed entries).

Sub-pathway: pyridoxal 5'-phosphate from pyridoxine 5'-phosphate
Step 1 of 1: pyridoxal 5'-phosphate synthase (EC 1.4.3.5). Genes: pdxH (CXZ10_12120, A0A1I4SCT6)
  pyridoxine 5'-phosphate + O2 = pyridoxal 5'-phosphate + H2O2 [RHEA:15149]
  pyridoxamine 5'-phosphate + O2 + H2O = pyridoxal 5'-phosphate + H2O2 + NH4(+) [RHEA:15817]
